Biosynthesis of unsaturated fatty acids - Rhizobium grahamii
KEGG pathway rgr01040
Organism: Rhizobium grahamii (Prokaryotes > Bacteria > Alphaproteobacteria > Rhizobium)
The steps and any description are KEGG's general ones. This genome's genes are matched to them by orthology.
Class: Metabolism > Lipid metabolism

[Reactions]
- Palmitoyl-CoA => Hexadecanoic acid. Palmitoyl-CoA + H2O <=> CoA + Hexadecanoic acid (R01274, EC 3.1.2.2, 3.1.2.20, 3.1.2.-). Catalysed by acyl-CoA thioesterase I: FZ934_15355; acyl-CoA thioesterase II: tesB (FZ934_15580); acyl-CoA thioesterase: FZ934_07745.
